Galactose metabolism in Ruminococcaceae bacterium KHP2
Subsystem of EMBL GEMs Ruminococcaceae bacterium KHP2, a genome-scale metabolic model of Ruminococcaceae bacterium KHP2. It holds 6 reactions and 3 genes.
The model file names no subsystems; reactions are grouped by the subsystem or pathway that their identifiers have in BiGG, VMH, KEGG or MetaCyc, so a group may be only a fragment of its pathway.

- H2O + Lactose-6-phosphate => D-Glucose + D-Galactose 6-phosphate in the cytosol. 6-phospho-beta-galactosidase, encoded by WP_084330048.1.
- D-Galactose 6-phosphate <=> D-Tagatose 6-phosphate in the cytosol. Galactose-6-phosphate isomerase, no gene assigned.
- Alpha-D-Galactose 1-phosphate + H+ + UTP <=> Diphosphate + UDPgalactose in the cytosol. Galactose 1 phosphate uridylyltransferase (EC 2.7.7.64), no gene assigned.
- H2O + Raffinose => D-Galactose + Sucrose in the cytosol. Raffinose galactohydrolase (EC 3.2.1.22), encoded by WP_084329928.1.
- H2O + Tryptophanyl-beta-D-glucuronide => D-Glucuronate + H+ + L-Tryptophan in the cytosol. Beta-glucuronidase (tryptophanyl), encoded by WP_084328572.1.
- L-Tryptophan + UDP-D-glucuronate <=> UDP + Tryptophanyl-beta-D-glucuronide in the cytosol. Glucuronosyltransferase (tryptophanyl), no gene assigned.

Genes: WP_084330048.1, WP_084328572.1, WP_084329928.1